Ier5l
Organism: Rattus norvegicus (translated from human by orthology)
Evidence: text mining, prediction, high-throughput screens or automatic expansion of pathway diagrams; not curated as such by hand
Identifier: Q5PQP0
Protein name: Immediate early response gene 5-like protein

Text-mined or predicted regulation:
- Prdm14 regulates transcription of Ier5l [PAZAR, DoRothEA confidence D; PMID 20953172]
- Transcription factors without a cited paper, each regulates transcription of Ier5l: A0A8I5ZMQ8, E2f4, Egr1, Esr1, Ets1, Fos, Foxa1, Foxp1, Gata3, Hnf4a, Mitf, Tfap2c [PAZAR, DoRothEA confidence D]; A6IXY6, Nfyb, Taf1 [ENCODE-proximal]; Irf3, Nrif1 [ReMap, DoRothEA confidence D]